MapMan bin: Cell wall organisation > cellulose > cellulose synthase complex (CSC) > CSC assembly
Species: Olea europaea
Database: MapMan bin assignment (PLAZA 5.0)
Identifier: 21.1.1.2
Parent bin: Cell wall organisation > cellulose > cellulose synthase complex (CSC)
Child terms with annotated genes: Cell wall organisation > cellulose > cellulose synthase complex (CSC) > CSC assembly > regulatory protein (STELLO) (4)

Cell wall organisation > cellulose > cellulose synthase complex (CSC) > CSC assembly > regulatory protein (STELLO) (4):
- Oeu008162.1
- Oeu022754.1
- Oeu023110.1
- Oeu027406.1
